L-homocysteine biosynthesis in Agrilutibacter terrestris

Class: Amino-acid biosynthesis. Proteins placed by automatic annotation (unreviewed entries).

Sub-pathway: L-homocysteine from S-adenosyl-L-homocysteine
Step 1 of 1: adenosylhomocysteinase (EC 3.13.2.1). Genes: ahcY (H8B22_09890, A0A7H0FUV2)
  S-adenosyl-L-homocysteine + H2O = L-homocysteine + adenosine [RHEA:21708]
